Organism: Mycoplasmopsis bovigenitalium 51080. Proteins placed by automatic annotation (unreviewed entries).

Sub-pathway: L-tryptophan from chorismate
Step 5 of 5: tryptophan synthase (EC 4.2.1.20). Genes: trpB (MBVG_6350, N9VC08)
  (1S,2R)-1-C-(indol-3-yl)glycerol 3-phosphate + L-serine = D-glyceraldehyde 3-phosphate + L-tryptophan + H2O [RHEA:10532]

Pathway: L-tryptophan biosynthesis (amino-acid biosynthesis) in Mycoplasmopsis bovigenitalium 51080.
